Organism: Homo sapiens

Components:
1. NKAPL (NKAP-like protein, UniProt Q5M9Q1)
2. NKAP (NF-kappa-B-activating protein, UniProt Q8N5F7)
3. MYEF2 (Myelin expression factor 2, UniProt Q9P2K5)
4. DDX41 (Probable ATP-dependent RNA helicase DDX41, UniProt Q9UJV9)

hu.MAP: huMAP3_06342.1
Evidence: machine learning method evidence used in automatic assertion (ECO:0008004)

Complex: Predicted complex DDX41-MYEF2-NKAP-NKAPL
Complex Portal accession: CPX-12390